Organism: Bubo bubo. Proteins placed by automatic annotation (unreviewed entries).

Sub-pathway: protein N(6)-(lipoyl)lysine from octanoyl-[acyl-carrier-protein]
Step 2 of 2: lipoyl synthase (EC 2.8.1.8). Genes: LIAS (A0A8C0F976)
  [[Fe-S] cluster scaffold protein carrying a second [4Fe-4S](2+) cluster] + N(6)-octanoyl-L-lysyl-[protein] + 2 oxidized [2Fe-2S]-[ferredoxin] + 2 S-adenosyl-L-methionine + 4 H(+) = [[Fe-S] cluster scaffold protein] + N(6)-[(R)-dihydrolipoyl]-L-lysyl-[protein] + 4 Fe(3+) + 2 hydrogen sulfide + 2 5'-deoxyadenosine + 2 L-methionine + 2 reduced [2Fe-2S]-[ferredoxin] [RHEA:16585]

Pathway: protein lipoylation via endogenous pathway (protein modification) in Bubo bubo.
